# Cell cycle organisation > organelle division > plastid division > peptidoglycan system > UDP-N-acetylmuramic acid pentapeptide formation > D-alanine:D-alanine ligase (DDL)

Organism: Sorghum bicolor
Source: MapMan bin assignment (PLAZA 5.0)

Genes assigned to this bin (2):
- LOC8077518 (uncharacterized LOC8077518)
- LOC8086409 (uncharacterized LOC8086409)

Identifier: 13.6.1.8.2.5
Parent bin: Cell cycle organisation > organelle division > plastid division > peptidoglycan system > UDP-N-acetylmuramic acid pentapeptide formation
